Organism: Actinomadura logoneensis. Proteins placed by automatic annotation (unreviewed entries).

Sub-pathway: IMP from 5-formamido-1-(5-phospho-D-ribosyl)imidazole-4-carboxamide
Step 1 of 1: IMP cyclohydrolase (EC 3.5.4.10); phosphoribosylaminoimidazolecarboxamide formyltransferase (EC 2.1.2.3). Genes: purH (DZF91_06750, A0A372JQY3)
  IMP + H2O = 5-formamido-1-(5-phospho-D-ribosyl)imidazole-4-carboxamide [RHEA:18445]
  (6R)-10-formyltetrahydrofolate + 5-amino-1-(5-phospho-beta-D-ribosyl)imidazole-4-carboxamide = 5-formamido-1-(5-phospho-D-ribosyl)imidazole-4-carboxamide + (6S)-5,6,7,8-tetrahydrofolate [RHEA:22192]

Sub-pathway: N(1)-(5-phospho-D-ribosyl)glycinamide from 5-phospho-alpha-D-ribose 1-diphosphate
Step 1 of 2: amidophosphoribosyltransferase (EC 2.4.2.14). Genes: purF (DZF91_19520, A0A372JJ59)
  5-phospho-beta-D-ribosylamine + L-glutamate + diphosphate = 5-phospho-alpha-D-ribose 1-diphosphate + L-glutamine + H2O [RHEA:14905]
Step 2 of 2: phosphoribosylamine--glycine ligase (EC 6.3.4.13). Genes: purD (DZF91_13195, A0A372JMC8)
  5-phospho-beta-D-ribosylamine + glycine + ATP = N(1)-(5-phospho-beta-D-ribosyl)glycinamide + ADP + phosphate + H(+) [RHEA:17453]

Sub-pathway: N(2)-formyl-N(1)-(5-phospho-D-ribosyl)glycinamide from N(1)-(5-phospho-D-ribosyl)glycinamide (10-formyl THF route)
Step 1 of 1: phosphoribosylglycinamide formyltransferase 1 (EC 2.1.2.2). Genes: purN (DZF91_06755, A0A372JST5)
  N(1)-(5-phospho-beta-D-ribosyl)glycinamide + (6R)-10-formyltetrahydrofolate = N(2)-formyl-N(1)-(5-phospho-beta-D-ribosyl)glycinamide + (6S)-5,6,7,8-tetrahydrofolate + H(+) [RHEA:15053]

Sub-pathway: 5-amino-1-(5-phospho-D-ribosyl)imidazole from N(2)-formyl-N(1)-(5-phospho-D-ribosyl)glycinamide
Step 1 of 2: phosphoribosylformylglycinamidine synthase (EC 6.3.5.3). Genes: purL (DZF91_06475, A0A372JRR1), purS (DZF91_00930, A0A372JVV2)
  N(2)-formyl-N(1)-(5-phospho-beta-D-ribosyl)glycinamide + L-glutamine + ATP + H2O = 2-formamido-N(1)-(5-O-phospho-beta-D-ribosyl)acetamidine + L-glutamate + ADP + phosphate + H(+) [RHEA:17129]
Step 2 of 2: phosphoribosylformylglycinamidine cyclo-ligase (EC 6.3.3.1). Genes: purM (DZF91_19525, A0A372JJ36)
  2-formamido-N(1)-(5-O-phospho-beta-D-ribosyl)acetamidine + ATP = 5-amino-1-(5-phospho-beta-D-ribosyl)imidazole + ADP + phosphate + H(+) [RHEA:23032]

Sub-pathway: 5-amino-1-(5-phospho-D-ribosyl)imidazole-4-carboxylate from 5-amino-1-(5-phospho-D-ribosyl)imidazole (N5-CAIR route)
Step 1 of 2: 5-(carboxyamino)imidazole ribonucleotide synthase (EC 6.3.4.18). Genes: purK (DZF91_16495, A0A372JKL7)
  5-amino-1-(5-phospho-beta-D-ribosyl)imidazole + hydrogencarbonate + ATP = 5-carboxyamino-1-(5-phospho-D-ribosyl)imidazole + ADP + phosphate + 2 H(+) [RHEA:19317]
Step 2 of 2: 5-(carboxyamino)imidazole ribonucleotide mutase (EC 5.4.99.18). Genes: purE (DZF91_16490, A0A372JL40)
  5-carboxyamino-1-(5-phospho-D-ribosyl)imidazole + H(+) = 5-amino-1-(5-phospho-D-ribosyl)imidazole-4-carboxylate [RHEA:13193]

Sub-pathway: 5-amino-1-(5-phospho-D-ribosyl)imidazole-4-carboxamide from 5-amino-1-(5-phospho-D-ribosyl)imidazole-4-carboxylate
Step 1 of 2: phosphoribosylaminoimidazolesuccinocarboxamide synthase (EC 6.3.2.6). Genes: purC (DZF91_03600, A0A372JUH9)
  5-amino-1-(5-phospho-D-ribosyl)imidazole-4-carboxylate + L-aspartate + ATP = (2S)-2-[5-amino-1-(5-phospho-beta-D-ribosyl)imidazole-4-carboxamido]succinate + ADP + phosphate + 2 H(+) [RHEA:22628]
Step 2 of 2: adenylosuccinate lyase (EC 4.3.2.2). Genes: DZF91_15340 (A0A372JL59)
  (2S)-2-[5-amino-1-(5-phospho-beta-D-ribosyl)imidazole-4-carboxamido]succinate = 5-amino-1-(5-phospho-beta-D-ribosyl)imidazole-4-carboxamide + fumarate [RHEA:23920]
  N(6)-(1,2-dicarboxyethyl)-AMP = fumarate + AMP [RHEA:16853]

Sub-pathway: formate from 10-formyl-5,6,7,8-tetrahydrofolate
Step 1 of 1: formyltetrahydrofolate deformylase (EC 3.5.1.10). Genes: purU (DZF91_37505, A0A372J955)
  (6R)-10-formyltetrahydrofolate + H2O = (6S)-5,6,7,8-tetrahydrofolate + formate + H(+) [RHEA:19833]

Pathway: IMP biosynthesis via de novo pathway (purine metabolism) in Actinomadura logoneensis.
